Aminobenzoate degradation - Clostridium neonatale
KEGG pathway cnn00627
Organism: Clostridium neonatale (Prokaryotes > Bacteria > Clostridia > Clostridium)
The steps and any description are KEGG's general ones. This genome's genes are matched to them by orthology.
Class: Metabolism > Xenobiotics biodegradation and metabolism

Reactions
  Benzoyl phosphate => Benzoate. Benzoyl phosphate + H2O <=> Benzoate + Orthophosphate (R01421, EC 3.6.1.7). Catalysed by acylphosphatase: CNEO_3738.
  3-Hydroxy-5-oxohexanoate => 3-Hydroxy-5-oxohexanoyl-CoA. 3-Hydroxy-5-oxohexanoate + Acetyl-CoA <=> 3-Hydroxy-5-oxohexanoyl-CoA + Acetate (R07832, EC 2.8.3.8). Catalysed by acetate CoA/acetoacetate CoA-transferase alpha subunit: ctfa (CNEO_0865).
